A KEGG organism pathway
Organism: Allobosea sp. Tri-49 (Prokaryotes > Bacteria > Alphaproteobacteria > Allobosea)
Projected from a reference pathway through KEGG orthologs, so not all of it need apply to this organism.

[Reaction sequence 1]
1. 3-Phospho-D-glycerate => 3-Phosphonooxypyruvate. 3-Phospho-D-glycerate + NAD+ <=> 3-Phosphonooxypyruvate + NADH + H+ (R01513, EC 1.1.1.95). Catalysed by D-3-phosphoglycerate dehydrogenase / 2-oxoglutarate reductase: BLM15_22365, BLM15_27695.
2. 3-Phosphonooxypyruvate => O-Phospho-L-serine. O-Phospho-L-serine + 2-Oxoglutarate <=> 3-Phosphonooxypyruvate + L-Glutamate (R04173, EC 2.6.1.52). Catalysed by phosphoserine aminotransferase: BLM15_27700.
3. O-Phospho-L-serine => L-Serine. O-Phospho-L-serine + H2O <=> L-Serine + Orthophosphate (R00582, EC 3.1.3.3). Catalysed by phosphoserine phosphatase: BLM15_01785.

[Reaction sequence 2 (genes listed for only part of it)]
1. Glycine => L-Serine. 5,10-Methylenetetrahydrofolate + Glycine + H2O <=> Tetrahydrofolate + L-Serine (R00945, EC 2.1.2.1). Catalysed by glycine hydroxymethyltransferase: BLM15_09825, glyA (BLM15_10165).
2. L-Serine => Hydroxypyruvate. L-Serine + Glyoxylate <=> Hydroxypyruvate + Glycine (R00588, EC 2.6.1.45). Catalysed by alanine-glyoxylate transaminase / serine-glyoxylate transaminase / serine-pyruvate transaminase: BLM15_02025, BLM15_15830.
3. Hydroxypyruvate => D-Glycerate. Reaction R01388. No gene is listed for this step.
4. D-Glycerate => 2-Phospho-D-glycerate. D-Glycerate + ATP <=> 2-Phospho-D-glycerate + ADP (R08572, EC 2.7.1.165). Catalysed by glycerate 2-kinase: BLM15_27015.
5. 2-Phospho-D-glycerate <=> Phosphoenolpyruvate. 2-Phospho-D-glycerate <=> Phosphoenolpyruvate + H2O (R00658, EC 4.2.1.11). Catalysed by enolase 1/2/3: BLM15_07870.
6. Phosphoenolpyruvate => Oxaloacetate. Orthophosphate + Oxaloacetate <=> H2O + Phosphoenolpyruvate + CO2 (R00345, EC 4.1.1.31). Catalysed by phosphoenolpyruvate carboxylase: BLM15_03350.
7. Oxaloacetate => (S)-Malate. (S)-Malate + NAD+ <=> Oxaloacetate + NADH + H+ (R00342, EC 1.1.1.37). Catalysed by malate dehydrogenase: BLM15_26775.
8. (S)-Malate => L-Malyl-CoA. Reaction R01256. No gene is listed for this step.
9. L-Malyl-CoA => Glyoxylate. L-Malyl-CoA <=> Acetyl-CoA + Glyoxylate (R00473, EC 4.1.3.24). Catalysed by malyl-CoA/(S)-citramalyl-CoA lyase: BLM15_06415.
10. Glyoxylate => Glycine. Reaction R00588 (BLM15_02025, BLM15_15830), as in step 2 of reaction sequence 2.

[Further reactions]
  Acetate <=> Acetyl-CoA. ATP + Acetate + CoA <=> AMP + Diphosphate + Acetyl-CoA (R00235, EC 6.2.1.1). Catalysed by acetyl-CoA synthetase: BLM15_27250, BLM15_27740.
  (2R)-3-Sulfolactate => 3-Sulfopyruvate. (2R)-3-Sulfolactate + NAD+ <=> 3-Sulfopyruvate + NADH + H+ (R07136, EC 1.1.1.37). Catalysed by malate dehydrogenase: BLM15_26775.
  Glycerone phosphate <=> D-Fructose 1,6-bisphosphate. D-Fructose 1,6-bisphosphate <=> Glycerone phosphate + D-Glyceraldehyde 3-phosphate (R01068, EC 4.1.2.13). Catalysed by fructose-bisphosphate aldolase, class II: BLM15_08575, BLM15_28645.
  D-Fructose 1,6-bisphosphate => D-Fructose 6-phosphate. D-Fructose 1,6-bisphosphate + H2O <=> D-Fructose 6-phosphate + Orthophosphate (R00762, EC 3.1.3.11). Catalysed by fructose-1,6-bisphosphatase II / sedoheptulose-1,7-bisphosphatase: BLM15_09140.
  L-Serine => 5,10-Methylenetetrahydromethanopterin. L-Serine + 5,6,7,8-Tetrahydromethanopterin <=> 5,10-Methylenetetrahydromethanopterin + Glycine + H2O (R09099, EC 2.1.2.1). Catalysed by glycine hydroxymethyltransferase: BLM15_09825, glyA.
  2-Phospho-D-glycerate <=> 3-Phospho-D-glycerate (R01518, EC 5.4.2.12). Catalysed by 2,3-bisphosphoglycerate-independent phosphoglycerate mutase: BLM15_00075.
  Formate => CO2. Formate + NAD+ <=> H+ + CO2 + NADH (R00519, EC 1.17.1.9). Catalysed by formate dehydrogenase major subunit: BLM15_12065, BLM15_15210, BLM15_23145; formate dehydrogenase iron-sulfur subunit: BLM15_15205, BLM15_23150; formate dehydrogenase subunit delta: BLM15_23135; formate dehydrogenase subunit gamma: BLM15_15200, BLM15_23155; formate dehydrogenase beta subunit: BLM15_12070.
  S-(Hydroxymethyl)glutathione => S-Formylglutathione. S-(Hydroxymethyl)glutathione + NAD+ <=> S-Formylglutathione + NADH + H+ (R06983, EC 1.1.1.284). Catalysed by S-(hydroxymethyl)glutathione dehydrogenase / alcohol dehydrogenase: BLM15_00030.

This pathway is Methane metabolism - Allobosea sp. Tri-49.
KEGG pathway boi00680
Class: Metabolism > Energy metabolism

[Modules complete in this genome]
  Serine biosynthesis, glycerate-3P => serine (M00020)
